Glycolysis in Lentibacillus cibarius

Class: Carbohydrate degradation. Proteins placed by automatic annotation (unreviewed entries).

Sub-pathway: D-glyceraldehyde 3-phosphate and glycerone phosphate from D-glucose
Step 2 of 4: glucose-6-phosphate isomerase (EC 5.3.1.9). Genes: pgi (FH966_15655, A0A549YME9)
  alpha-D-glucose 6-phosphate = beta-D-fructose 6-phosphate [RHEA:11816]
Step 3 of 4: 6-phosphofructokinase (EC 2.7.1.11). Genes: pfkA (FH966_15155, A0A549YM32)
  beta-D-fructose 6-phosphate + ATP = beta-D-fructose 1,6-bisphosphate + ADP + H(+) [RHEA:16109]
Step 4 of 4: fructose-bisphosphate aldolase (EC 4.1.2.13). Genes: fda (FH966_01515, A0A549YF38)
  beta-D-fructose 1,6-bisphosphate = D-glyceraldehyde 3-phosphate + dihydroxyacetone phosphate [RHEA:14729]

Sub-pathway: D-glyceraldehyde 3-phosphate from glycerone phosphate
Step 1 of 1: triose-phosphate isomerase (EC 5.3.1.1). Genes: tpiA (FH966_16020, A0A549YML5)
  D-glyceraldehyde 3-phosphate = dihydroxyacetone phosphate [RHEA:18585]

Sub-pathway: pyruvate from D-glyceraldehyde 3-phosphate
Step 2 of 5: phosphoglycerate kinase (EC 2.7.2.3). Genes: pgk (FH966_16025, A0A549YMI5)
  (2R)-3-phosphoglycerate + ATP = (2R)-3-phospho-glyceroyl phosphate + ADP [RHEA:14801]
Step 3 of 5: phosphoglycerate mutase (2,3-diphosphoglycerate-dependent) (EC 5.4.2.11); phosphoglycerate mutase (2,3-diphosphoglycerate-independent) (EC 5.4.2.12). Genes: gpmI (FH966_16015, A0A549YMJ0)
  (2R)-2-phosphoglycerate = (2R)-3-phosphoglycerate [RHEA:15901]
Step 4 of 5: phosphopyruvate hydratase (EC 4.2.1.11). Genes: eno (FH966_16010, A0A549YMJ7)
  (2R)-2-phosphoglycerate = phosphoenolpyruvate + H2O [RHEA:10164]
Step 5 of 5: pyruvate kinase (EC 2.7.1.40). Genes: pyk (FH966_15150, A0A549YM27)
  pyruvate + ATP = phosphoenolpyruvate + ADP + H(+) [RHEA:18157]
